EMBL GEMs Treponema saccharophilum DSM 2985: Reactions with no subsystem
Organism: Treponema saccharophilum DSM 2985
13 reactions and 11 genes.

1. Alcohol dehydrogenase (butanol) NADP depnedent, EC 1.1.1, 1.1.1.-, 1.1.1.1
   NADP+ + Butanol -> Butanal + H+ + NADPH  (cytosol)
   Genes: WP_002706627.1

2. LL-diaminopimelate aminotransferase, EC 2.6.1.83
   LL-2,6-Diaminoheptanedioate + 2-Oxoglutarate -> L-Glutamate + H+ + H2O + 2,3,4,5-Tetrahydrodipicolinate  (cytosol)
   Genes: WP_002704875.1

3. Biomass reaction
   0.000215957 10-Formyltetrahydrofolate + 0.497466 L-Alanine + 0.000215957 S-Adenosyl-L-methionine + 0.286451 L-Arginine + 0.233442 L-Asparagine + 0.233442 L-Aspartate + 52.4155 ATP + 0.00504062 Calcium + 0.00504062 Chloride + 0.000557809 CoA + 9.68419e-05 Co2+ + 0.129292 CTP + 0.000686609 Cu2+ + 0.0886878 L-Cysteine + 0.0253397 DATP + 0.0261638 DCTP + 0.0261638 DGTP + 0.0253397 DTTP + 0.000215957 FAD + 0.00650293 Fe2+ + 0.00756142 Fe3+ + 0.254849 L-Glutamine + 0.254849 L-Glutamate + 0.59329 Glycine + 0.208303 GTP + 47.0666 H2O + 0.0917461 L-Histidine + 0.281354 L-Isoleucine + 0.189029 Potassium + 0.436303 L-Leucine + 0.332324 L-Lysine + 0.148832 L-Methionine + 0.00840103 Magnesium + 0.000215957 5,10-Methylenetetrahydrofolate + 0.000669178 Mn2+ + 9.68419e-05 Menaquinol 8 + 0.00177318 NAD+ + 0.000432883 NADP+ + 0.179414 L-Phenylalanine + 0.214074 L-Proline + 0.000215957 Pyridoxal 5'-phosphate + 0.000215957 Riboflavin + 0.208977 L-Serine + 0.004201 Sulfate + 0.000215957 5,6,7,8-Tetrahydrofolate + 0.000215957 Thiamine diphosphate + 0.245675 L-Threonine + 0.0550478 L-Tryptophan + 0.133541 L-Tyrosine + 0.0968419 Undecaprenyl-diphospho-N-acetylmuramoyl-(N-acetylglucosamine)-L-ala-D-glu-meso-2,6-diaminopimeloyl-D-ala-D-ala + 0.139553 UTP + 0.409798 L-Valine + 0.000330231 Zinc -> 52.2462 ADP + 52.2462 H+ + 52.242 Phosphate + 0.749462 Diphosphate  (cytosol)

4. Acetohydroxy acid isomeroreductase, EC 1.1.1.86
   (S)-2-Acetolactate + H+ + NADPH -> (R)-2,3-Dihydroxy-3-methylbutanoate + NADP+  (cytosol)
   Genes: WP_002705710.1

5. KDOCT, EC 2.7.7.38
   CTP + 3-Deoxy-D-manno-2-octulosonate -> CMP-3-deoxy-D-manno-octulosonate + Diphosphate  (cytosol)

6. Phosphoglycerate mutase, EC 5.4.2.12
   3-Phospho-D-glycerate <-> D-Glycerate 2-phosphate  (cytosol)
   Genes: WP_002702138.1

7. SCYSSL
   2 Reduced glutathione + S-Sulfo-L-cysteine <-> L-Cysteine + Oxidized glutathione + H+ + Sulfite  (cytosol)

8. Cysteine lyase (nadph)
   L-Cysteine + H+ + NADPH -> L-Alanine + Hydrogen sulfide + NADP+  (cytosol)
   Genes: WP_002704552.1

9. O succinylhomoserine lyase  L cysteine
   L-Cysteine + O-Succinyl-L-homoserine -> H+ + Succinate + L Cystathionine  (cytosol)
   Genes: WP_002705124.1

10. Cystathionine g lyase
   H2O + L Cystathionine -> 2-Oxobutanoate + L-Cysteine + Ammonium  (cytosol)
   Genes: WP_002705124.1

11. Ferredoxin : nadp reductase
   H+ + NADH + 2 NADP+ + Ferredoxin (reduced form 4:2) -> NAD+ + 2 NADPH + Ferredoxin (oxidized form 4:2)  (cytosol)
   Genes: WP_002704826.1

12. Pyruvate synthase
   CoA + Pyruvate + Ferredoxin (oxidized form 4:2) <-> Acetyl-CoA + CO2 + H+ + Ferredoxin (reduced form 4:2)  (cytosol)
   Genes: WP_002706766.1

13. Nitrogenase
   16 ATP + 16 H2O + 4 Ferredoxin (reduced form 4:2) + Nitrogen -> 16 ADP + 6 H+ + H2 + 2 Ammonium + 16 Phosphate + 4 Ferredoxin (oxidized form 4:2)  (cytosol)
   Genes: WP_002704981.1 and WP_002704983.1 and WP_002705005.1

Genes: WP_002706627.1, WP_002704552.1, WP_002705124.1, WP_002704875.1, WP_002704826.1, WP_002705710.1, WP_002704981.1, WP_002704983.1, WP_002705005.1, WP_002702138.1, WP_002706766.1